Fatty acid biosynthesis in Sphaerisporangium album

Class: Lipid metabolism. Proteins placed by automatic annotation (unreviewed entries).

Member: beta-ketoacyl-[acyl-carrier-protein] synthase III (EC 2.3.1.180). Genes: fabH (DQ384_31845, A0A367F6V0)
  malonyl-[ACP] + acetyl-CoA + H(+) = 3-oxobutanoyl-[ACP] + CO2 + CoA [RHEA:12080]
Member: beta-ketoacyl-[acyl-carrier-protein] synthase I (EC 2.3.1.41); beta-ketoacyl-[acyl-carrier-protein] synthase II (EC 2.3.1.179). Genes: fabF (DQ384_31855, A0A367F6T6)
  a fatty acyl-[ACP] + malonyl-[ACP] + H(+) = a 3-oxoacyl-[ACP] + holo-[ACP] + CO2 [RHEA:22836]
  (9Z)-hexadecenoyl-[ACP] + malonyl-[ACP] + H(+) = 3-oxo-(11Z)-octadecenoyl-[ACP] + holo-[ACP] + CO2 [RHEA:55040]
Other members. Genes: acpP (DQ384_31850, A0A367F530), DQ384_28615 (A0A367F909), accB (DQ384_16200, A0A367FJ41)
